ARSA
Organism: Homo sapiens
Evidence: text mining, prediction, high-throughput screens or automatic expansion of pathway diagrams; not curated as such by hand
Identifier: P15289
Protein name: Arylsulfatase A

Text-mined or predicted regulation:
Transcription factors without a cited paper, each regulates transcription of ARSA: CEBPA, CTCF, EGR1, HNF4A, MITF, TFAP2C [PAZAR, DoRothEA confidence D]; ZHX2 [ReMap, DoRothEA confidence D]